One subsystem of EMBL GEMs Streptomyces kebangsaanensis SUK12, a genome-scale metabolic model of Streptomyces kebangsaanensis SUK12: 10 reactions and 8 genes.
The model file names no subsystems; reactions are grouped by the subsystem or pathway that their identifiers have in BiGG, VMH, KEGG or MetaCyc, so a group may be only a fragment of its pathway.

- Agmatine + H2O -> H+ + Ammonium + N-Carbamoylputrescine in the cytosol. Agmatine deaminase (EC 3.5.3.12), no gene assigned.
- 2 H+ + 2 H2O + N-Carbamoylputrescine -> Bicarbonate + Ammonium + Putrescine in the cytosol. N-carbamoylputrescine amidohydrolase, encoded by WP_073948698.1.
- Allantoin + H2O -> Allantoate + H+ in the cytosol. Allantoinase (EC 3.5.2.5), encoded by WP_073948044.1 or WP_073948388.1.
- CO2 + 5,10-Methylenetetrahydrofolate + NADH + Ammonium -> Glycine + NAD+ + 5,6,7,8-Tetrahydrofolate in the cytosol. GLYCL 2 (EC 2.1.2.10), encoded by WP_073947711.1.
- CO2 + H2O <-> Carbonic acid in the cytosol. Carboxylic acid dissociation, encoded by WP_073947077.1 or WP_073951401.1.
- Ubiquinol-8 [cytosol] + Nitrate [periplasm] -> Ubiquinone-8 [cytosol] + H2O [periplasm] + Nitrite [periplasm]. Nitrate reductase (Ubiquinol-8), no gene assigned.
- 3 Ubiquinol-8 [cytosol] + 2 H+ [periplasm] + Nitrite [periplasm] -> 3 Ubiquinone-8 [cytosol] + 2 H2O [periplasm] + Ammonium [periplasm]. Nitrite Reductase (Ubiquinole-8, periplasm), no gene assigned.
- NADH + 2 Nitric oxide + 2 O2 -> H+ + NAD+ + 2 Nitrate in the cytosol. Nitric oxide dioxygenase (EC 1.14.12.17), encoded by WP_073947438.1 or WP_073951830.1.
- NADPH + 2 Nitric oxide + 2 O2 -> H+ + NADP+ + 2 Nitrate in the cytosol. Nitric oxide dioxygenase (EC 1.14.12.17), encoded by WP_073947438.1 or WP_073951830.1.
- 2 H+ + H2O + (-)-Ureidoglycolate -> CO2 + Glyoxylate + 2 Ammonium in the cytosol. Ureidoglycolate hydrolase (EC 3.5.3.19), no gene assigned.

Subsystem: Nitrogen metabolism